Organism: Nocardioides psychrotolerans. Proteins placed by automatic annotation (unreviewed entries).

Sub-pathway: (S)-malate from fumarate
Step 1 of 1: fumarate hydratase (EC 4.2.1.2). Genes: fumC (SAMN05216561_10940, A0A1I3IIX4)
  (S)-malate = fumarate + H2O [RHEA:12460]

Sub-pathway: isocitrate from oxaloacetate
Step 1 of 2: citrate synthase (unknown stereospecificity) (EC 2.3.3.16); citrate (Si)-synthase (EC 2.3.3.1). Genes: SAMN05216561_101180 (A0A1I3BJX6)
  oxaloacetate + acetyl-CoA + H2O = citrate + CoA + H(+) [RHEA:16845]
Step 2 of 2: aconitate hydratase (EC 4.2.1.3). Genes: SAMN05216561_105137 (A0A1I3FT75)
  citrate = D-threo-isocitrate [RHEA:10336]

Sub-pathway: succinyl-CoA from 2-oxoglutarate (dehydrogenase route)
Step 1 of 1: dihydrolipoyllysine-residue succinyltransferase (EC 2.3.1.61); oxoglutarate dehydrogenase (succinyl-transferring) (EC 1.2.4.2). Genes: SAMN05216561_104139 (A0A1I3EYZ8)
  N(6)-[(R)-dihydrolipoyl]-L-lysyl-[protein] + succinyl-CoA = N(6)-[(R)-S(8)-succinyldihydrolipoyl]-L-lysyl-[protein] + CoA [RHEA:15213]
  N(6)-[(R)-lipoyl]-L-lysyl-[protein] + 2-oxoglutarate + H(+) = N(6)-[(R)-S(8)-succinyldihydrolipoyl]-L-lysyl-[protein] + CO2 [RHEA:12188]

Sub-pathway: succinate from succinyl-CoA (ligase route)
Step 1 of 1: succinate--CoA ligase (ADP-forming) (EC 6.2.1.5); succinate--CoA ligase (GDP-forming) (EC 6.2.1.4). Genes: sucD (SAMN05216561_101101, A0A1I3BER2), sucC (SAMN05216561_101102, A0A1I3BFV1)
  succinate + ATP + CoA = succinyl-CoA + ADP + phosphate [RHEA:17661]
  GTP + succinate + CoA = succinyl-CoA + GDP + phosphate [RHEA:22120]

Not placed at a step:
Other members. Genes: SAMN05216561_1087 (A0A1I3HVJ1)

Pathway: tricarboxylic acid cycle (carbohydrate metabolism) in Nocardioides psychrotolerans.
